Glycerol degradation via glycerol kinase pathway in Marinigracilibium pacificum

Class: Polyol metabolism. Proteins placed by automatic annotation (unreviewed entries).

Sub-pathway: sn-glycerol 3-phosphate from glycerol
Step 1 of 1: glycerol kinase (EC 2.7.1.30). Genes: glpK (HH304_11050, A0A848J0Q2)
  glycerol + ATP = sn-glycerol 3-phosphate + ADP + H(+) [RHEA:21644]
